Organism: Alkalihalophilus pseudofirmus OF4. Proteins placed by automatic annotation (unreviewed entries).

Member: phosphatidylglycerol--prolipoprotein diacylglyceryl transferase (EC 2.5.1.145). Genes: lgt (BpOF4_05410, D3FYC1)
  L-cysteinyl-[prolipoprotein] + a 1,2-diacyl-sn-glycero-3-phospho-(1'-sn-glycerol) = an S-1,2-diacyl-sn-glyceryl-L-cysteinyl-[prolipoprotein] + sn-glycerol 1-phosphate + H(+) [RHEA:56712]

Pathway: lipoprotein biosynthesis (diacylglyceryl transfer) (protein modification) in Alkalihalophilus pseudofirmus OF4.
